One subsystem of AGORA2 Hafnia paralvei FDAARGOS 158, a genome-scale metabolic model of Hafnia paralvei FDAARGOS 158, version 2.01: 119 reactions and 14 genes.
Reactions are grouped by the subsystem they have in other AGORA2 strains.

1. enoyl-[acyl-carrier-protein] reductase (NADH) (n-C10:0), EC 1.3.1.9
   H+ + NADH + trans-Dec-2-enoyl-[acyl-carrier protein] → Decanoyl-ACP (n-C10:0ACP) + NAD+  (cytoplasm)
   Genes: Hafnia_paralvei_FDAARGOS_158__.RAST.CDS.2801

2. 3-oxoacyl-[acyl-carrier-protein] synthase (n-C12:0), EC 2.3.1.41
   Decanoyl-ACP (n-C10:0ACP) + H+ + Malonyl-[acyl-carrier protein] → 3-Oxododecanoyl-[acyl-carrier protein] + acyl carrier protein + CO2  (cytoplasm)
   Genes: (Hafnia_paralvei_FDAARGOS_158__.RAST.CDS.2686 and Hafnia_paralvei_FDAARGOS_158__.RAST.CDS.2690) or Hafnia_paralvei_FDAARGOS_158__.RAST.CDS.2287

3. 3-oxoacyl-[acyl-carrier-protein] reductase (n-C12:0), EC 1.1.1.100
   3-Oxododecanoyl-[acyl-carrier protein] + H+ + NADPH ⇌ (R)-3-Hydroxydodecanoyl-[acyl-carrier protein] + NADP+  (cytoplasm)
   Genes: Hafnia_paralvei_FDAARGOS_158__.RAST.CDS.1879 or Hafnia_paralvei_FDAARGOS_158__.RAST.CDS.1494 or Hafnia_paralvei_FDAARGOS_158__.RAST.CDS.2688 or Hafnia_paralvei_FDAARGOS_158__.RAST.CDS.1335 or Hafnia_paralvei_FDAARGOS_158__.RAST.CDS.3033

4. Fatty-acyl-ACP synthase (n-C14:0ACP), reversed
   acyl carrier protein + CO2 + H2O + Myristoyl-ACP (n-C14:0ACP) + 2 NADP+ → Dodecanoyl-ACP (n-C12:0ACP) + 3 H+ + Malonyl-[acyl-carrier protein] + 2 NADPH  (cytoplasm)

5. 3-oxoacyl-[acyl-carrier-protein] synthase (n-C14:0), EC 2.3.1.41
   Dodecanoyl-ACP (n-C12:0ACP) + H+ + Malonyl-[acyl-carrier protein] → 3-Oxotetradecanoyl-[acyl-carrier protein] + acyl carrier protein + CO2  (cytoplasm)
   Genes: (Hafnia_paralvei_FDAARGOS_158__.RAST.CDS.2686 and Hafnia_paralvei_FDAARGOS_158__.RAST.CDS.2690) or Hafnia_paralvei_FDAARGOS_158__.RAST.CDS.2287

6. 3-oxoacyl-[acyl-carrier-protein] reductase (n-C14:0), EC 1.1.1.100
   3-Oxotetradecanoyl-[acyl-carrier protein] + H+ + NADPH ⇌ (R)-3-Hydroxytetradecanoyl-[acyl-carrier protein] + NADP+  (cytoplasm)
   Genes: Hafnia_paralvei_FDAARGOS_158__.RAST.CDS.2688 or Hafnia_paralvei_FDAARGOS_158__.RAST.CDS.1335 or Hafnia_paralvei_FDAARGOS_158__.RAST.CDS.3033 or Hafnia_paralvei_FDAARGOS_158__.RAST.CDS.1879 or Hafnia_paralvei_FDAARGOS_158__.RAST.CDS.1494

7. 3-oxoacyl-[acyl-carrier-protein] synthase (n-C10:0), EC 2.3.1.41
   H+ + Malonyl-[acyl-carrier protein] + Octanoyl-ACP (n-C8:0ACP) → 3-Oxodecanoyl-[acyl-carrier protein] + acyl carrier protein + CO2  (cytoplasm)
   Genes: (Hafnia_paralvei_FDAARGOS_158__.RAST.CDS.2686 and Hafnia_paralvei_FDAARGOS_158__.RAST.CDS.2690) or Hafnia_paralvei_FDAARGOS_158__.RAST.CDS.2287

8. 3-oxoacyl-[acyl-carrier-protein] reductase (n-C10:0), EC 1.1.1.100
   3-Oxodecanoyl-[acyl-carrier protein] + H+ + NADPH ⇌ (R)-3-Hydroxydecanoyl-[acyl-carrier protein] + NADP+  (cytoplasm)
   Genes: Hafnia_paralvei_FDAARGOS_158__.RAST.CDS.3033 or Hafnia_paralvei_FDAARGOS_158__.RAST.CDS.2688 or Hafnia_paralvei_FDAARGOS_158__.RAST.CDS.1335 or Hafnia_paralvei_FDAARGOS_158__.RAST.CDS.1494 or Hafnia_paralvei_FDAARGOS_158__.RAST.CDS.1879

9. 10-methyl-undecanoyl-ACPmalonyl-[acyl-carrier-protein] C-acyltransferase (decarboxylating), EC 2.3.1.41
   10-methyl-undecanoyl-ACP + H+ + Malonyl-[acyl-carrier protein] → 12-methyl-3-oxo-tridecanoyl-ACP + acyl carrier protein + CO2  (cytoplasm)
   Genes: Hafnia_paralvei_FDAARGOS_158__.RAST.CDS.2690 and Hafnia_paralvei_FDAARGOS_158__.RAST.CDS.2686

10. 12-methyl-3-oxo-tridecanoyl-ACPNADP+ oxidoreductase, EC 1.1.1.100
   12-methyl-3-oxo-tridecanoyl-ACP + H+ + NADPH ⇌ 12-methyl-3-hydroxy-tridecanoyl-ACP + NADP+  (cytoplasm)
   Genes: Hafnia_paralvei_FDAARGOS_158__.RAST.CDS.3033 or Hafnia_paralvei_FDAARGOS_158__.RAST.CDS.1335 or Hafnia_paralvei_FDAARGOS_158__.RAST.CDS.2688 or Hafnia_paralvei_FDAARGOS_158__.RAST.CDS.1494 or Hafnia_paralvei_FDAARGOS_158__.RAST.CDS.1879

11. 10-methyl-dodecanoyl-ACPmalonyl-[acyl-carrier-protein] C-acyltransferase (decarboxylating), EC 2.3.1.41
   10-methyl-dodecanoyl-ACP + H+ + Malonyl-[acyl-carrier protein] → 12-methyl-3-oxo-tetra-decanoyl-ACP + acyl carrier protein + CO2  (cytoplasm)
   Genes: Hafnia_paralvei_FDAARGOS_158__.RAST.CDS.2690 and Hafnia_paralvei_FDAARGOS_158__.RAST.CDS.2686

12. 12-methyl-3-oxo-tetra-decanoyl-ACPNADP+ oxidoreductase, EC 1.1.1.100
   12-methyl-3-oxo-tetra-decanoyl-ACP + H+ + NADPH ⇌ 12-methyl-3-hydroxy-tetra-decanoyl-ACP + NADP+  (cytoplasm)
   Genes: Hafnia_paralvei_FDAARGOS_158__.RAST.CDS.1494 or Hafnia_paralvei_FDAARGOS_158__.RAST.CDS.1879 or Hafnia_paralvei_FDAARGOS_158__.RAST.CDS.3033 or Hafnia_paralvei_FDAARGOS_158__.RAST.CDS.2688 or Hafnia_paralvei_FDAARGOS_158__.RAST.CDS.1335

13. 12-methyl-3-hydroxy-tetra-decanoyl-ACP hydro-lyase, EC 4.2.1.59
   12-methyl-3-hydroxy-tetra-decanoyl-ACP → 12-methyl-trans-tetra-dec-2-enoyl-ACP + H2O  (cytoplasm)

14. 12-methyl-trans-tetra-dec-2-enoyl-ACPNAD+ oxidoreductase (A-specific), EC 1.3.1.9
   12-methyl-trans-tetra-dec-2-enoyl-ACP + H+ + NADH → 12-methyl-tetra-decanoyl-ACP + NAD+  (cytoplasm)
   Genes: Hafnia_paralvei_FDAARGOS_158__.RAST.CDS.2801

15. 12-methyl-tetra-decanoyl-ACPmalonyl-[acyl-carrier-protein] C-acyltransferase (decarboxylating), EC 2.3.1.41
   12-methyl-tetra-decanoyl-ACP + H+ + Malonyl-[acyl-carrier protein] → 14-methyl-3-oxo-hexa-decanoyl-ACP + acyl carrier protein + CO2  (cytoplasm)
   Genes: Hafnia_paralvei_FDAARGOS_158__.RAST.CDS.2690 and Hafnia_paralvei_FDAARGOS_158__.RAST.CDS.2686

16. 14-methyl-3-oxo-hexa-decanoyl-ACPNADP+ oxidoreductase, EC 1.1.1.100
   14-methyl-3-oxo-hexa-decanoyl-ACP + H+ + NADPH ⇌ 14-methyl-3-hydroxy-hexa-decanoyl-ACP + NADP+  (cytoplasm)
   Genes: Hafnia_paralvei_FDAARGOS_158__.RAST.CDS.1879 or Hafnia_paralvei_FDAARGOS_158__.RAST.CDS.1494 or Hafnia_paralvei_FDAARGOS_158__.RAST.CDS.2688 or Hafnia_paralvei_FDAARGOS_158__.RAST.CDS.1335 or Hafnia_paralvei_FDAARGOS_158__.RAST.CDS.3033

17. 14-methyl-3-hydroxy-hexa-decanoyl-ACP hydro-lyase, EC 4.2.1.59
   14-methyl-3-hydroxy-hexa-decanoyl-ACP → 14-methyl-trans-hexa-dec-2-enoyl-ACP + H2O  (cytoplasm)

18. 14-methyl-trans-hexa-dec-2-enoyl-ACPNAD+ oxidoreductase (A-specific), EC 1.3.1.9
   14-methyl-trans-hexa-dec-2-enoyl-ACP + H+ + NADH → 14-methyl-hexa-decanoyl-ACP + NAD+  (cytoplasm)
   Genes: Hafnia_paralvei_FDAARGOS_158__.RAST.CDS.2801

19. 11-methyl-dodecanoyl-ACPmalonyl-[acyl-carrier-protein] C-acyltransferase (decarboxylating), EC 2.3.1.41
   11-methyl-dodecanoyl-ACP + H+ + Malonyl-[acyl-carrier protein] → 13-methyl-3-oxo-tetra-decanoyl-ACP + acyl carrier protein + CO2  (cytoplasm)
   Genes: Hafnia_paralvei_FDAARGOS_158__.RAST.CDS.2686 and Hafnia_paralvei_FDAARGOS_158__.RAST.CDS.2690

20. 13-methyl-3-oxo-tetra-decanoyl-ACPNADP+ oxidoreductase, EC 1.1.1.100
   13-methyl-3-oxo-tetra-decanoyl-ACP + H+ + NADPH ⇌ 13-methyl-3-hydroxy-tetra-decanoyl-ACP + NADP+  (cytoplasm)
   Genes: Hafnia_paralvei_FDAARGOS_158__.RAST.CDS.3033 or Hafnia_paralvei_FDAARGOS_158__.RAST.CDS.2688 or Hafnia_paralvei_FDAARGOS_158__.RAST.CDS.1335 or Hafnia_paralvei_FDAARGOS_158__.RAST.CDS.1494 or Hafnia_paralvei_FDAARGOS_158__.RAST.CDS.1879

21. 13-methyl-3-hydroxy-tetra-decanoyl-ACP hydro-lyase, EC 4.2.1.59
   13-methyl-3-hydroxy-tetra-decanoyl-ACP → 13-methyl-trans-tetra-dec-2-enoyl-ACP + H2O  (cytoplasm)

22. 13-methyl-trans-tetra-dec-2-enoyl-ACPNAD+ oxidoreductase (A-specific), EC 1.3.1.9
   13-methyl-trans-tetra-dec-2-enoyl-ACP + H+ + NADH → 13-methyl-tetra-decanoyl-ACP + NAD+  (cytoplasm)
   Genes: Hafnia_paralvei_FDAARGOS_158__.RAST.CDS.2801

23. 13-methyl-tetra-decanoyl-ACPmalonyl-[acyl-carrier-protein] C-acyltransferase (decarboxylating), EC 2.3.1.41
   13-methyl-tetra-decanoyl-ACP + H+ + Malonyl-[acyl-carrier protein] → 15-methyl-3-oxo-hexa-decanoyl-ACP + acyl carrier protein + CO2  (cytoplasm)
   Genes: Hafnia_paralvei_FDAARGOS_158__.RAST.CDS.2690 and Hafnia_paralvei_FDAARGOS_158__.RAST.CDS.2686

24. 15-methyl-3-oxo-hexa-decanoyl-ACPNADP+ oxidoreductase, EC 1.1.1.100
   15-methyl-3-oxo-hexa-decanoyl-ACP + H+ + NADPH ⇌ 15-methyl-3-hydroxy-hexa-decanoyl-ACP + NADP+  (cytoplasm)
   Genes: Hafnia_paralvei_FDAARGOS_158__.RAST.CDS.3033 or Hafnia_paralvei_FDAARGOS_158__.RAST.CDS.1335 or Hafnia_paralvei_FDAARGOS_158__.RAST.CDS.2688 or Hafnia_paralvei_FDAARGOS_158__.RAST.CDS.1494 or Hafnia_paralvei_FDAARGOS_158__.RAST.CDS.1879

25. 15-methyl-3-hydroxy-hexa-decanoyl-ACP hydro-lyase, EC 4.2.1.59
   15-methyl-3-hydroxy-hexa-decanoyl-ACP → 15-methyl-trans-hexa-dec-2-enoyl-ACP + H2O  (cytoplasm)

26. 15-methyl-trans-hexa-dec-2-enoyl-ACPNAD+ oxidoreductase (A-specific), EC 1.3.1.9
   15-methyl-trans-hexa-dec-2-enoyl-ACP + H+ + NADH → 15-methyl-hexa-decanoyl-ACP + NAD+  (cytoplasm)
   Genes: Hafnia_paralvei_FDAARGOS_158__.RAST.CDS.2801

27. 12-methyl-tridecanoyl-ACPmalonyl-[acyl-carrier-protein] C-acyltransferase (decarboxylating), EC 2.3.1.41
   12-methyl-tridecanoyl-ACP + H+ + Malonyl-[acyl-carrier protein] → 14-methyl-3-oxo-pentadecanoyl-ACP + acyl carrier protein + CO2  (cytoplasm)
   Genes: Hafnia_paralvei_FDAARGOS_158__.RAST.CDS.2690 and Hafnia_paralvei_FDAARGOS_158__.RAST.CDS.2686

28. 14-methyl-3-oxo-pentadecanoyl-ACPNADP+ oxidoreductase, EC 1.1.1.100
   14-methyl-3-oxo-pentadecanoyl-ACP + H+ + NADPH ⇌ 14-methyl-3-hydroxy-pentadecanoyl-ACP + NADP+  (cytoplasm)
   Genes: Hafnia_paralvei_FDAARGOS_158__.RAST.CDS.1879 or Hafnia_paralvei_FDAARGOS_158__.RAST.CDS.1494 or Hafnia_paralvei_FDAARGOS_158__.RAST.CDS.1335 or Hafnia_paralvei_FDAARGOS_158__.RAST.CDS.2688 or Hafnia_paralvei_FDAARGOS_158__.RAST.CDS.3033

29. 3-oxoacyl-[acyl-carrier-protein] synthase (n-C16:0), EC 2.3.1.41
   H+ + Malonyl-[acyl-carrier protein] + Myristoyl-ACP (n-C14:0ACP) → 3-Oxohexadecanoyl-[acyl-carrier protein] + acyl carrier protein + CO2  (cytoplasm)
   Genes: (Hafnia_paralvei_FDAARGOS_158__.RAST.CDS.2686 and Hafnia_paralvei_FDAARGOS_158__.RAST.CDS.2690) or Hafnia_paralvei_FDAARGOS_158__.RAST.CDS.2287

30. 3-oxoacyl-[acyl-carrier-protein] reductase (n-C16:0), EC 1.1.1.100
   3-Oxohexadecanoyl-[acyl-carrier protein] + H+ + NADPH ⇌ R-3-hydroxypalmitoyl-[acyl-carrier protein] + NADP+  (cytoplasm)
   Genes: Hafnia_paralvei_FDAARGOS_158__.RAST.CDS.1494 or Hafnia_paralvei_FDAARGOS_158__.RAST.CDS.1879 or Hafnia_paralvei_FDAARGOS_158__.RAST.CDS.3033 or Hafnia_paralvei_FDAARGOS_158__.RAST.CDS.1335 or Hafnia_paralvei_FDAARGOS_158__.RAST.CDS.2688

31. 3-oxoacyl-[acyl-carrier-protein] synthase (n-C18:0), EC 2.3.1.41
   H+ + Malonyl-[acyl-carrier protein] + Palmitoyl-ACP (n-C16:0ACP) → 3-Oxooctadecanoyl-[acyl-carrier protein] + acyl carrier protein + CO2  (cytoplasm)
   Genes: Hafnia_paralvei_FDAARGOS_158__.RAST.CDS.2690 and Hafnia_paralvei_FDAARGOS_158__.RAST.CDS.2686

32. 3-oxoacyl-[acyl-carrier-protein] reductase (n-C18:0), EC 1.1.1.100
   3-Oxooctadecanoyl-[acyl-carrier protein] + H+ + NADPH ⇌ (R)-3-Hydroxyoctadecanoyl-[acyl-carrier protein] + NADP+  (cytoplasm)
   Genes: Hafnia_paralvei_FDAARGOS_158__.RAST.CDS.1879 or Hafnia_paralvei_FDAARGOS_158__.RAST.CDS.1494 or Hafnia_paralvei_FDAARGOS_158__.RAST.CDS.2688 or Hafnia_paralvei_FDAARGOS_158__.RAST.CDS.1335 or Hafnia_paralvei_FDAARGOS_158__.RAST.CDS.3033

33. 2-methylpropionyl-ACPmalonyl-[acyl-carrier-protein] C-acyltransferase (decarboxylating), EC 2.3.1.41
   2-methylpropionyl-ACP,isobutyryl-ACP + H+ + Malonyl-[acyl-carrier protein] → 4-methyl-3-oxo-pentanoyl-ACP + acyl carrier protein + CO2  (cytoplasm)
   Genes: Hafnia_paralvei_FDAARGOS_158__.RAST.CDS.2686 and Hafnia_paralvei_FDAARGOS_158__.RAST.CDS.2690

34. 4-methyl-3-oxo-pentanoyl-ACPNADP+ oxidoreductase, EC 1.1.1.100
   4-methyl-3-oxo-pentanoyl-ACP + H+ + NADPH ⇌ 4-methyl-3-hydroxy-pentanoyl-ACP + NADP+  (cytoplasm)
   Genes: Hafnia_paralvei_FDAARGOS_158__.RAST.CDS.1335 or Hafnia_paralvei_FDAARGOS_158__.RAST.CDS.2688 or Hafnia_paralvei_FDAARGOS_158__.RAST.CDS.3033 or Hafnia_paralvei_FDAARGOS_158__.RAST.CDS.1879 or Hafnia_paralvei_FDAARGOS_158__.RAST.CDS.1494

35. 3-methylbutanoyl-ACPmalonyl-[acyl-carrier-protein] C-acyltransferase (decarboxylating), EC 2.3.1.41
   3-methylbutanoyl-ACP,isovaleryl-ACP + H+ + Malonyl-[acyl-carrier protein] → 5-methyl-3-oxo-hexanoyl-ACP + acyl carrier protein + CO2  (cytoplasm)
   Genes: Hafnia_paralvei_FDAARGOS_158__.RAST.CDS.2690 and Hafnia_paralvei_FDAARGOS_158__.RAST.CDS.2686

36. 5-methyl-3-oxo-hexanoyl-ACPNADP+ oxidoreductase, EC 1.1.1.100
   5-methyl-3-oxo-hexanoyl-ACP + H+ + NADPH ⇌ 5-methyl-3-hydroxy-hexanoyl-ACP + NADP+  (cytoplasm)
   Genes: Hafnia_paralvei_FDAARGOS_158__.RAST.CDS.1335 or Hafnia_paralvei_FDAARGOS_158__.RAST.CDS.2688 or Hafnia_paralvei_FDAARGOS_158__.RAST.CDS.3033 or Hafnia_paralvei_FDAARGOS_158__.RAST.CDS.1879 or Hafnia_paralvei_FDAARGOS_158__.RAST.CDS.1494

37. 5-methyl-3-hydroxy-hexanoyl-ACP hydro-lyase, EC 4.2.1.59
   5-methyl-3-hydroxy-hexanoyl-ACP → 5-methyl-trans-hex-2-enoyl-ACP + H2O  (cytoplasm)

38. 5-methyl-trans-hex-2-enoyl-ACPNAD+ oxidoreductase (A-specific), EC 1.3.1.9
   5-methyl-trans-hex-2-enoyl-ACP + H+ + NADH → 5-methyl-hexanoyl-ACP + NAD+  (cytoplasm)
   Genes: Hafnia_paralvei_FDAARGOS_158__.RAST.CDS.2801

39. 5-methyl-hexanoyl-ACPmalonyl-[acyl-carrier-protein] C-acyltransferase (decarboxylating), EC 2.3.1.41
   5-methyl-hexanoyl-ACP + H+ + Malonyl-[acyl-carrier protein] → 7-methyl-3-oxo-octanoyl-ACP + acyl carrier protein + CO2  (cytoplasm)
   Genes: Hafnia_paralvei_FDAARGOS_158__.RAST.CDS.2686 and Hafnia_paralvei_FDAARGOS_158__.RAST.CDS.2690

40. 7-methyl-3-oxo-octanoyl-ACPNADP+ oxidoreductase, EC 1.1.1.100
   7-methyl-3-oxo-octanoyl-ACP + H+ + NADPH ⇌ 7-methyl-3-hydroxy-octanoyl-ACP + NADP+  (cytoplasm)
   Genes: Hafnia_paralvei_FDAARGOS_158__.RAST.CDS.3033 or Hafnia_paralvei_FDAARGOS_158__.RAST.CDS.1335 or Hafnia_paralvei_FDAARGOS_158__.RAST.CDS.2688 or Hafnia_paralvei_FDAARGOS_158__.RAST.CDS.1494 or Hafnia_paralvei_FDAARGOS_158__.RAST.CDS.1879

41. 7-methyl-3-hydroxy-octanoyl-ACP hydro-lyase, EC 4.2.1.59
   7-methyl-3-hydroxy-octanoyl-ACP → 7-methyl-trans-oct-2-enoyl-ACP + H2O  (cytoplasm)

42. 7-methyl-trans-oct-2-enoyl-ACPNAD+ oxidoreductase (A-specific), EC 1.3.1.9
   7-methyl-trans-oct-2-enoyl-ACP + H+ + NADH → 7-methyl-octanoyl-ACP + NAD+  (cytoplasm)
   Genes: Hafnia_paralvei_FDAARGOS_158__.RAST.CDS.2801

43. 7-methyl-octanoyl-ACPmalonyl-[acyl-carrier-protein] C-acyltransferase (decarboxylating), EC 2.3.1.41
   7-methyl-octanoyl-ACP + H+ + Malonyl-[acyl-carrier protein] → 9-methyl-3-oxo-decanoyl-ACP + acyl carrier protein + CO2  (cytoplasm)
   Genes: Hafnia_paralvei_FDAARGOS_158__.RAST.CDS.2690 and Hafnia_paralvei_FDAARGOS_158__.RAST.CDS.2686

44. 9-methyl-3-oxo-decanoyl-ACPNADP+ oxidoreductase, EC 1.1.1.100
   9-methyl-3-oxo-decanoyl-ACP + H+ + NADPH ⇌ 9-methyl-3-hydroxy-decanoyl-ACP + NADP+  (cytoplasm)
   Genes: Hafnia_paralvei_FDAARGOS_158__.RAST.CDS.1879 or Hafnia_paralvei_FDAARGOS_158__.RAST.CDS.1494 or Hafnia_paralvei_FDAARGOS_158__.RAST.CDS.1335 or Hafnia_paralvei_FDAARGOS_158__.RAST.CDS.2688 or Hafnia_paralvei_FDAARGOS_158__.RAST.CDS.3033

45. 9-methyl-3-hydroxy-decanoyl-ACP hydro-lyase, EC 4.2.1.59
   9-methyl-3-hydroxy-decanoyl-ACP → 9-methyl-trans-dec-2-enoyl-ACP + H2O  (cytoplasm)

46. 9-methyl-trans-dec-2-enoyl-ACPNAD+ oxidoreductase (A-specific), EC 1.3.1.9
   9-methyl-trans-dec-2-enoyl-ACP + H+ + NADH → 9-methyl-decanoyl-ACP + NAD+  (cytoplasm)
   Genes: Hafnia_paralvei_FDAARGOS_158__.RAST.CDS.2801

47. 9-methyl-decanoyl-ACPmalonyl-[acyl-carrier-protein] C-acyltransferase (decarboxylating), EC 2.3.1.41
   9-methyl-decanoyl-ACP + H+ + Malonyl-[acyl-carrier protein] → 11-methyl-3-oxo-dodecanoyl-ACP + acyl carrier protein + CO2  (cytoplasm)
   Genes: Hafnia_paralvei_FDAARGOS_158__.RAST.CDS.2686 and Hafnia_paralvei_FDAARGOS_158__.RAST.CDS.2690

48. 11-methyl-3-oxo-dodecanoyl-ACPNADP+ oxidoreductase, EC 1.1.1.100
   11-methyl-3-oxo-dodecanoyl-ACP + H+ + NADPH ⇌ 11-methyl-3-hydroxy-dodecanoyl-ACP + NADP+  (cytoplasm)
   Genes: Hafnia_paralvei_FDAARGOS_158__.RAST.CDS.1879 or Hafnia_paralvei_FDAARGOS_158__.RAST.CDS.1494 or Hafnia_paralvei_FDAARGOS_158__.RAST.CDS.1335 or Hafnia_paralvei_FDAARGOS_158__.RAST.CDS.2688 or Hafnia_paralvei_FDAARGOS_158__.RAST.CDS.3033

49. 11-methyl-3-hydroxy-dodecanoyl-ACP hydro-lyase, EC 4.2.1.59
   11-methyl-3-hydroxy-dodecanoyl-ACP → 11-methyl-trans-dodec-2-enoyl-ACP + H2O  (cytoplasm)

50. 11-methyl-trans-dodec-2-enoyl-ACPNAD+ oxidoreductase (A-specific), EC 1.3.1.9
   11-methyl-trans-dodec-2-enoyl-ACP + H+ + NADH → 11-methyl-dodecanoyl-ACP + NAD+  (cytoplasm)
   Genes: Hafnia_paralvei_FDAARGOS_158__.RAST.CDS.2801

51. 4-methyl-3-oxo-hexanoyl-ACPmalonyl-[acyl-carrier-protein] C-acyltransferase (decarboxylating), EC 2.3.1.41
   2-methylbutanoyl-ACP,2-methylbutyryl-ACP + H+ + Malonyl-[acyl-carrier protein] → 4-methyl-3-oxo-hexanoyl-ACP + acyl carrier protein + CO2  (cytoplasm)
   Genes: Hafnia_paralvei_FDAARGOS_158__.RAST.CDS.2690 and Hafnia_paralvei_FDAARGOS_158__.RAST.CDS.2686

52. 4-methyl-3-oxo-hexanoyl-ACPNADP+ oxidoreductase, EC 1.1.1.100
   4-methyl-3-oxo-hexanoyl-ACP + H+ + NADPH ⇌ 4-methyl-3-hydroxy-hexanoyl-ACP + NADP+  (cytoplasm)
   Genes: Hafnia_paralvei_FDAARGOS_158__.RAST.CDS.2688 or Hafnia_paralvei_FDAARGOS_158__.RAST.CDS.1335 or Hafnia_paralvei_FDAARGOS_158__.RAST.CDS.3033 or Hafnia_paralvei_FDAARGOS_158__.RAST.CDS.1879 or Hafnia_paralvei_FDAARGOS_158__.RAST.CDS.1494

53. 4-methyl-3-hydroxy-hexanoyl-ACP hydro-lyase, EC 4.2.1.59
   4-methyl-3-hydroxy-hexanoyl-ACP → 4-methyl-trans-hex-2-enoyl-ACP + H2O  (cytoplasm)

54. 4-methyl-trans-hex-2-enoyl-ACPNAD+ oxidoreductase (A-specific), EC 1.3.1.9
   4-methyl-trans-hex-2-enoyl-ACP + H+ + NADH → 4-methyl-hexanoyl-ACP + NAD+  (cytoplasm)
   Genes: Hafnia_paralvei_FDAARGOS_158__.RAST.CDS.2801

55. 4-methyl-hexanoyl-ACPmalonyl-[acyl-carrier-protein] C-acyltransferase (decarboxylating), EC 2.3.1.41
   4-methyl-hexanoyl-ACP + H+ + Malonyl-[acyl-carrier protein] → 6-methyl-3-oxo-octanoyl-ACP + acyl carrier protein + CO2  (cytoplasm)
   Genes: Hafnia_paralvei_FDAARGOS_158__.RAST.CDS.2686 and Hafnia_paralvei_FDAARGOS_158__.RAST.CDS.2690

56. 6-methyl-3-oxo-octanoyl-ACPNADP+ oxidoreductase, EC 1.1.1.100
   6-methyl-3-oxo-octanoyl-ACP + H+ + NADPH ⇌ 6-methyl-3-hydroxy-octanoyl-ACP + NADP+  (cytoplasm)
   Genes: Hafnia_paralvei_FDAARGOS_158__.RAST.CDS.1879 or Hafnia_paralvei_FDAARGOS_158__.RAST.CDS.1494 or Hafnia_paralvei_FDAARGOS_158__.RAST.CDS.1335 or Hafnia_paralvei_FDAARGOS_158__.RAST.CDS.2688 or Hafnia_paralvei_FDAARGOS_158__.RAST.CDS.3033

57. 6-methyl-3-hydroxy-octanoyl-ACP hydro-lyase, EC 4.2.1.59
   6-methyl-3-hydroxy-octanoyl-ACP → 6-methyl-trans-oct-2-enoyl-ACP + H2O  (cytoplasm)

58. 6-methyl-trans-oct-2-enoyl-ACPNAD+ oxidoreductase (A-specific), EC 1.3.1.9
   6-methyl-trans-oct-2-enoyl-ACP + H+ + NADH → 6-methyl-octanoyl-ACP + NAD+  (cytoplasm)
   Genes: Hafnia_paralvei_FDAARGOS_158__.RAST.CDS.2801

59. 6-methyl-octanoyl-ACPmalonyl-[acyl-carrier-protein] C-acyltransferase (decarboxylating), EC 2.3.1.41
   6-methyl-octanoyl-ACP + H+ + Malonyl-[acyl-carrier protein] → 8-methyl-3-oxo-decanoyl-ACP + acyl carrier protein + CO2  (cytoplasm)
   Genes: Hafnia_paralvei_FDAARGOS_158__.RAST.CDS.2690 and Hafnia_paralvei_FDAARGOS_158__.RAST.CDS.2686

60. 8-methyl-3-oxo-decanoyl-ACPNADP+ oxidoreductase, EC 1.1.1.100
   8-methyl-3-oxo-decanoyl-ACP + H+ + NADPH ⇌ 8-methyl-3-hydroxy-decanoyl-ACP + NADP+  (cytoplasm)
   Genes: Hafnia_paralvei_FDAARGOS_158__.RAST.CDS.3033 or Hafnia_paralvei_FDAARGOS_158__.RAST.CDS.2688 or Hafnia_paralvei_FDAARGOS_158__.RAST.CDS.1335 or Hafnia_paralvei_FDAARGOS_158__.RAST.CDS.1494 or Hafnia_paralvei_FDAARGOS_158__.RAST.CDS.1879

61. 8-methyl-3-hydroxy-decanoyl-ACP hydro-lyase, EC 4.2.1.59
   8-methyl-3-hydroxy-decanoyl-ACP → 8-methyl-trans-dec-2-enoyl-ACP + H2O  (cytoplasm)

62. 8-methyl-trans-dec-2-enoyl-ACPNAD+ oxidoreductase (A-specific), EC 1.3.1.9
   8-methyl-trans-dec-2-enoyl-ACP + H+ + NADH → 8-methyl-decanoyl-ACP + NAD+  (cytoplasm)
   Genes: Hafnia_paralvei_FDAARGOS_158__.RAST.CDS.2801

63. 8-methyl-decanoyl-ACPmalonyl-[acyl-carrier-protein] C-acyltransferase (decarboxylating), EC 2.3.1.41
   8-methyl-decanoyl-ACP + H+ + Malonyl-[acyl-carrier protein] → 10-methyl-3-oxo-dodecanoyl-ACP + acyl carrier protein + CO2  (cytoplasm)
   Genes: Hafnia_paralvei_FDAARGOS_158__.RAST.CDS.2686 and Hafnia_paralvei_FDAARGOS_158__.RAST.CDS.2690

64. 10-methyl-3-oxo-dodecanoyl-ACPNADP+ oxidoreductase, EC 1.1.1.100
   10-methyl-3-oxo-dodecanoyl-ACP + H+ + NADPH ⇌ 10-methyl-3-hydroxy-dodecanoyl-ACP + NADP+  (cytoplasm)
   Genes: Hafnia_paralvei_FDAARGOS_158__.RAST.CDS.2688 or Hafnia_paralvei_FDAARGOS_158__.RAST.CDS.1335 or Hafnia_paralvei_FDAARGOS_158__.RAST.CDS.3033 or Hafnia_paralvei_FDAARGOS_158__.RAST.CDS.1879 or Hafnia_paralvei_FDAARGOS_158__.RAST.CDS.1494

65. 10-methyl-3-hydroxy-dodecanoyl-ACP hydro-lyase, EC 4.2.1.59
   10-methyl-3-hydroxy-dodecanoyl-ACP → 10-methyl-trans-dodec-2-enoyl-ACP + H2O  (cytoplasm)

66. 10-methyl-trans-dodec-2-enoyl-ACPNAD+ oxidoreductase (A-specific), EC 1.3.1.9
   10-methyl-trans-dodec-2-enoyl-ACP + H+ + NADH → 10-methyl-dodecanoyl-ACP + NAD+  (cytoplasm)
   Genes: Hafnia_paralvei_FDAARGOS_158__.RAST.CDS.2801

67. 4-methyl-pentanoyl-ACPmalonyl-[acyl-carrier-protein] C-acyltransferase (decarboxylating), EC 2.3.1.41
   4-methyl-pentanoyl-ACP + H+ + Malonyl-[acyl-carrier protein] → 6-methyl-3-oxo-heptanoyl-ACP + acyl carrier protein + CO2  (cytoplasm)
   Genes: Hafnia_paralvei_FDAARGOS_158__.RAST.CDS.2690 and Hafnia_paralvei_FDAARGOS_158__.RAST.CDS.2686

68. 6-methyl-3-oxo-heptanoyl-ACPNADP+ oxidoreductase, EC 1.1.1.100
   6-methyl-3-oxo-heptanoyl-ACP + H+ + NADPH ⇌ 6-methyl-3-hydroxy-heptanoyl-ACP + NADP+  (cytoplasm)
   Genes: Hafnia_paralvei_FDAARGOS_158__.RAST.CDS.2688 or Hafnia_paralvei_FDAARGOS_158__.RAST.CDS.1335 or Hafnia_paralvei_FDAARGOS_158__.RAST.CDS.3033 or Hafnia_paralvei_FDAARGOS_158__.RAST.CDS.1879 or Hafnia_paralvei_FDAARGOS_158__.RAST.CDS.1494

69. 3-oxoacyl-[acyl-carrier-protein] synthase (n-C6:0), EC 2.3.1.41
   Butyryl-ACP (n-C4:0ACP) + H+ + Malonyl-[acyl-carrier protein] → 3-Oxohexanoyl-[acyl-carrier protein] + acyl carrier protein + CO2  (cytoplasm)
   Genes: (Hafnia_paralvei_FDAARGOS_158__.RAST.CDS.2686 and Hafnia_paralvei_FDAARGOS_158__.RAST.CDS.2690) or Hafnia_paralvei_FDAARGOS_158__.RAST.CDS.2287

70. 3-oxoacyl-[acyl-carrier-protein] reductase (n-C6:0), EC 1.1.1.100
   3-Oxohexanoyl-[acyl-carrier protein] + H+ + NADPH ⇌ (R)-3-Hydroxyhexanoyl-[acyl-carrier protein] + NADP+  (cytoplasm)
   Genes: Hafnia_paralvei_FDAARGOS_158__.RAST.CDS.1879 or Hafnia_paralvei_FDAARGOS_158__.RAST.CDS.1494 or Hafnia_paralvei_FDAARGOS_158__.RAST.CDS.1335 or Hafnia_paralvei_FDAARGOS_158__.RAST.CDS.2688 or Hafnia_paralvei_FDAARGOS_158__.RAST.CDS.3033

71. 6-methyl-heptanoyl-ACPmalonyl-[acyl-carrier-protein] C-acyltransferase (decarboxylating), EC 2.3.1.41
   6-methyl-heptanoyl-ACP + H+ + Malonyl-[acyl-carrier protein] → 8-methyl-3-oxo-nonanoyl-ACP + acyl carrier protein + CO2  (cytoplasm)
   Genes: Hafnia_paralvei_FDAARGOS_158__.RAST.CDS.2690 and Hafnia_paralvei_FDAARGOS_158__.RAST.CDS.2686

72. 8-methyl-3-oxo-nonanoyl-ACPNADP+ oxidoreductase, EC 1.1.1.100
   8-methyl-3-oxo-nonanoyl-ACP + H+ + NADPH ⇌ 8-methyl-3-hydroxy-nonanoyl-ACP + NADP+  (cytoplasm)
   Genes: Hafnia_paralvei_FDAARGOS_158__.RAST.CDS.3033 or Hafnia_paralvei_FDAARGOS_158__.RAST.CDS.1335 or Hafnia_paralvei_FDAARGOS_158__.RAST.CDS.2688 or Hafnia_paralvei_FDAARGOS_158__.RAST.CDS.1494 or Hafnia_paralvei_FDAARGOS_158__.RAST.CDS.1879

73. 3-oxoacyl-[acyl-carrier-protein] synthase (n-C8:0), EC 2.3.1.41
   H+ + Hexanoyl-ACP (n-C6:0ACP) + Malonyl-[acyl-carrier protein] → 3-Oxooctanoyl-[acyl-carrier protein] + acyl carrier protein + CO2  (cytoplasm)
   Genes: (Hafnia_paralvei_FDAARGOS_158__.RAST.CDS.2690 and Hafnia_paralvei_FDAARGOS_158__.RAST.CDS.2686) or Hafnia_paralvei_FDAARGOS_158__.RAST.CDS.2287

74. 3-oxoacyl-[acyl-carrier-protein] reductase (n-C8:0), EC 1.1.1.100
   3-Oxooctanoyl-[acyl-carrier protein] + H+ + NADPH ⇌ (R)-3-Hydroxyoctanoyl-[acyl-carrier protein] + NADP+  (cytoplasm)
   Genes: Hafnia_paralvei_FDAARGOS_158__.RAST.CDS.3033 or Hafnia_paralvei_FDAARGOS_158__.RAST.CDS.1335 or Hafnia_paralvei_FDAARGOS_158__.RAST.CDS.2688 or Hafnia_paralvei_FDAARGOS_158__.RAST.CDS.1494 or Hafnia_paralvei_FDAARGOS_158__.RAST.CDS.1879

75. 8-methyl-nonanoyl-ACPmalonyl-[acyl-carrier-protein] C-acyltransferase (decarboxylating), EC 2.3.1.41
   8-methyl-nonanoyl-ACP + H+ + Malonyl-[acyl-carrier protein] → 10-methyl-3-oxo-undecanoyl-ACP + acyl carrier protein + CO2  (cytoplasm)
   Genes: Hafnia_paralvei_FDAARGOS_158__.RAST.CDS.2690 and Hafnia_paralvei_FDAARGOS_158__.RAST.CDS.2686

76. 10-methyl-3-oxo-undecanoyl-ACPNADP+ oxidoreductase, EC 1.1.1.100
   10-methyl-3-oxo-undecanoyl-ACP + H+ + NADPH ⇌ 10-methyl-3-hydroxy-undecanoyl-ACP + NADP+  (cytoplasm)
   Genes: Hafnia_paralvei_FDAARGOS_158__.RAST.CDS.2688 or Hafnia_paralvei_FDAARGOS_158__.RAST.CDS.1335 or Hafnia_paralvei_FDAARGOS_158__.RAST.CDS.3033 or Hafnia_paralvei_FDAARGOS_158__.RAST.CDS.1879 or Hafnia_paralvei_FDAARGOS_158__.RAST.CDS.1494

77. beta-ketoacyl-ACP synthase, EC 2.3.1.41
   Acetyl-ACP + H+ + Malonyl-[acyl-carrier protein] → acyl carrier protein + Acetoacetyl-ACP + CO2  (cytoplasm)
   Genes: (Hafnia_paralvei_FDAARGOS_158__.RAST.CDS.2690 and Hafnia_paralvei_FDAARGOS_158__.RAST.CDS.2686) or Hafnia_paralvei_FDAARGOS_158__.RAST.CDS.2287

78. 3-oxoacyl-[acyl-carrier-protein] reductase (n-C4:0), EC 1.1.1.100
   Acetoacetyl-ACP + H+ + NADPH ⇌ (3R)-3-Hydroxyacyl-[acyl-carrier protein] + NADP+  (cytoplasm)
   Genes: Hafnia_paralvei_FDAARGOS_158__.RAST.CDS.1335 or Hafnia_paralvei_FDAARGOS_158__.RAST.CDS.2688 or Hafnia_paralvei_FDAARGOS_158__.RAST.CDS.3033 or Hafnia_paralvei_FDAARGOS_158__.RAST.CDS.1879 or Hafnia_paralvei_FDAARGOS_158__.RAST.CDS.1494

79. 10-methyl-trans-undec-2-enoyl-ACPNAD+ oxidoreductase (A-specific), EC 1.3.1.9
   10-methyl-trans-undec-2-enoyl-ACP + H+ + NADH → 10-methyl-undecanoyl-ACP + NAD+  (cytoplasm)
   Genes: Hafnia_paralvei_FDAARGOS_158__.RAST.CDS.2801

80. enoyl-[acyl-carrier-protein] reductase (NADH) (n-C12:0), EC 1.3.1.9
   H+ + NADH + trans-Dodec-2-enoyl-[acyl-carrier protein] → Dodecanoyl-ACP (n-C12:0ACP) + NAD+  (cytoplasm)
   Genes: Hafnia_paralvei_FDAARGOS_158__.RAST.CDS.2801

81. 12-methyl-trans-tridec-2-enoyl-ACPNAD+ oxidoreductase (A-specific), EC 1.3.1.9
   12-methyl-trans-tridec-2-enoyl-ACP + H+ + NADH → 12-methyl-tridecanoyl-ACP + NAD+  (cytoplasm)
   Genes: Hafnia_paralvei_FDAARGOS_158__.RAST.CDS.2801

82. enoyl-[acyl-carrier-protein] reductase (NADH) (n-C14:0), EC 1.3.1.9
   H+ + NADH + trans-Tetradec-2-enoyl-[acyl-carrier protein] → Myristoyl-ACP (n-C14:0ACP) + NAD+  (cytoplasm)
   Genes: Hafnia_paralvei_FDAARGOS_158__.RAST.CDS.2801

83. 14-methyl-trans-pentadec-2-enoyl-ACPNAD+ oxidoreductase (A-specific), EC 1.3.1.9
   14-methyl-trans-pentadec-2-enoyl-ACP + H+ + NADH → 14-methyl-pentadecanoyl-ACP + NAD+  (cytoplasm)
   Genes: Hafnia_paralvei_FDAARGOS_158__.RAST.CDS.2801

84. enoyl-[acyl-carrier-protein] reductase (NADH) (n-C16:0), EC 1.3.1.9
   H+ + NADH + trans-Hexadec-2-enoyl-[acyl-carrier protein] → NAD+ + Palmitoyl-ACP (n-C16:0ACP)  (cytoplasm)
   Genes: Hafnia_paralvei_FDAARGOS_158__.RAST.CDS.2801

85. enoyl-[acyl-carrier-protein] reductase (NADH) (n-C18:0), EC 1.3.1.9
   H+ + NADH + trans-octadec-2-enoyl-[acyl-carrier protein] → NAD+ + Octadecanoyl-ACP (n-C18:0ACP)  (cytoplasm)
   Genes: Hafnia_paralvei_FDAARGOS_158__.RAST.CDS.2801

86. enoyl-[acyl-carrier-protein] reductase (NADH) (n-C4:0), EC 1.3.1.9
   But-2-enoyl-[acyl-carrier protein] + H+ + NADH → Butyryl-ACP (n-C4:0ACP) + NAD+  (cytoplasm)
   Genes: Hafnia_paralvei_FDAARGOS_158__.RAST.CDS.2801

87. 4-methyl-trans-pent-2-enoyl-ACPNAD+ oxidoreductase (A-specific), EC 1.3.1.9
   4-methyl-trans-pent-2-enoyl-ACP + H+ + NADH → 4-methyl-pentanoyl-ACP + NAD+  (cytoplasm)
   Genes: Hafnia_paralvei_FDAARGOS_158__.RAST.CDS.2801

88. enoyl-[acyl-carrier-protein] reductase (NADH) (n-C6:0), EC 1.3.1.9
   H+ + NADH + trans-Hex-2-enoyl-[acyl-carrier protein] → Hexanoyl-ACP (n-C6:0ACP) + NAD+  (cytoplasm)
   Genes: Hafnia_paralvei_FDAARGOS_158__.RAST.CDS.2801

89. 6-methyl-trans-hept-2-enoyl-ACPNAD+ oxidoreductase (A-specific), EC 1.3.1.9
   6-methyl-trans-hept-2-enoyl-ACP + H+ + NADH → 6-methyl-heptanoyl-ACP + NAD+  (cytoplasm)
   Genes: Hafnia_paralvei_FDAARGOS_158__.RAST.CDS.2801

90. enoyl-[acyl-carrier-protein] reductase (NADH) (n-C8:0), EC 1.3.1.9
   H+ + NADH + trans-Oct-2-enoyl-[acyl-carrier protein] → NAD+ + Octanoyl-ACP (n-C8:0ACP)  (cytoplasm)
   Genes: Hafnia_paralvei_FDAARGOS_158__.RAST.CDS.2801

91. 8-methyl-trans-non-2-enoyl-ACPNAD+ oxidoreductase (A-specific), EC 1.3.1.9
   8-methyl-trans-non-2-enoyl-ACP + H+ + NADH → 8-methyl-nonanoyl-ACP + NAD+  (cytoplasm)
   Genes: Hafnia_paralvei_FDAARGOS_158__.RAST.CDS.2801

92. 3-hydroxyacyl-CoA dehydratase (3-hydroxyisobutyryl-CoA), EC 4.2.1.17
   2-Methylprop-2-enoyl-CoA + H2O → (S)-3-Hydroxyisobutyryl-CoA  (cytoplasm)
   Genes: Hafnia_paralvei_FDAARGOS_158__.RAST.CDS.2271 or Hafnia_paralvei_FDAARGOS_158__.RAST.CDS.697

93. 2-Methylprop-2-enoyl-CoA (2-Methylbut-2-enoyl-CoA), EC 4.2.1.17
   2-methylcrotonoyl-CoA(4-) + H2O ⇌ (2S,3S)-3-hydroxy-2-methylbutanoyl-CoA(4-)  (cytoplasm)
   Genes: Hafnia_paralvei_FDAARGOS_158__.RAST.CDS.697 or Hafnia_paralvei_FDAARGOS_158__.RAST.CDS.2271

94. 3-hydroxyacyl-CoA dehydrogenase (2-Methylacetoacetyl-CoA), EC 1.1.1.35
   (2S,3S)-3-hydroxy-2-methylbutanoyl-CoA(4-) + NAD+ ⇌ 2-methylacetoacetyl-CoA(4-) + H+ + NADH  (cytoplasm)
   Genes: (Hafnia_paralvei_FDAARGOS_158__.RAST.CDS.697 or Hafnia_paralvei_FDAARGOS_158__.RAST.CDS.2271) and unknown gene

95. Fatty-Acid- Coenzyme A Ligase (Tetradecanoate), EC 6.2.1.3
   ATP + CoA + tetradecanoate (n-C14:0) → AMP + Diphosphate + Tetradecanoyl-CoA (n-C14:0CoA)  (cytoplasm)
   Genes: Hafnia_paralvei_FDAARGOS_158__.RAST.CDS.1690 or Hafnia_paralvei_FDAARGOS_158__.RAST.CDS.3263 or Hafnia_paralvei_FDAARGOS_158__.RAST.CDS.530

96. C160 Fatty Acid Activation, EC 6.2.1.3
   ATP + CoA + Hexadecanoate (n-C16:0) → AMP + Palmitoyl-CoA (n-C16:0CoA) + Diphosphate  (cytoplasm)
   Genes: Hafnia_paralvei_FDAARGOS_158__.RAST.CDS.530 or Hafnia_paralvei_FDAARGOS_158__.RAST.CDS.1690 or Hafnia_paralvei_FDAARGOS_158__.RAST.CDS.3263

97. Fatty-Acid- Coenzyme A Ligase (Hexadecenoate)
   ATP + CoA + Hexadecenoate (n-C16:1) ⇌ AMP + Hexadecenoyl-CoA (n-C16:1CoA) + Diphosphate  (cytoplasm)
   Genes: Hafnia_paralvei_FDAARGOS_158__.RAST.CDS.530 or Hafnia_paralvei_FDAARGOS_158__.RAST.CDS.3263 or Hafnia_paralvei_FDAARGOS_158__.RAST.CDS.1690

98. C180 Fatty Acid Activation, EC 6.2.1.3
   ATP + CoA + octadecanoate (n-C18:0) → AMP + Diphosphate + Stearoyl-CoA (n-C18:0CoA)  (cytoplasm)
   Genes: Hafnia_paralvei_FDAARGOS_158__.RAST.CDS.530 or Hafnia_paralvei_FDAARGOS_158__.RAST.CDS.1690 or Hafnia_paralvei_FDAARGOS_158__.RAST.CDS.3263

99. C181 Fatty Acid Activation, EC 6.2.1.3
   ATP + CoA + octadecenoate (n-C18:1) → AMP + Octadecenoyl-CoA (n-C18:1CoA) + Diphosphate  (cytoplasm)
   Genes: Hafnia_paralvei_FDAARGOS_158__.RAST.CDS.1690 or Hafnia_paralvei_FDAARGOS_158__.RAST.CDS.3263 or Hafnia_paralvei_FDAARGOS_158__.RAST.CDS.530

100. fatty-acid--CoA ligase (ANTEISO15), EC 6.2.1.3
   ATP + CoA + Fatty acid (Anteiso-C15:0) ⇌ fa4coa,Anteiso-C15:0 CoA Anteisopentadecanoyl-CoA + AMP + Diphosphate  (cytoplasm)
   Genes: Hafnia_paralvei_FDAARGOS_158__.RAST.CDS.3263 or Hafnia_paralvei_FDAARGOS_158__.RAST.CDS.1690 or Hafnia_paralvei_FDAARGOS_158__.RAST.CDS.530

101. fatty-acid--CoA ligase (ANTEISO17), EC 6.2.1.3
   ATP + CoA + Fatty acid (Anteiso-C17:0) ⇌ fa12coa,Anteiso-C17:0 CoA Anteisoheptadecanoyl-CoA + AMP + Diphosphate  (cytoplasm)
   Genes: Hafnia_paralvei_FDAARGOS_158__.RAST.CDS.530 or Hafnia_paralvei_FDAARGOS_158__.RAST.CDS.1690 or Hafnia_paralvei_FDAARGOS_158__.RAST.CDS.3263

102. fatty-acid--CoA ligase (ISO14), EC 6.2.1.3
   ATP + CoA + Fatty acid (Iso-C14:0) ⇌ AMP + fa1coa,Iso-C14:0 CoA Isotetradecanoyl-CoA + Diphosphate  (cytoplasm)
   Genes: Hafnia_paralvei_FDAARGOS_158__.RAST.CDS.530 or Hafnia_paralvei_FDAARGOS_158__.RAST.CDS.3263 or Hafnia_paralvei_FDAARGOS_158__.RAST.CDS.1690

103. fatty-acid--CoA ligase (ISO15), EC 6.2.1.3
   ATP + CoA + Fatty acid (Iso-C15:0) ⇌ AMP + fa3coa,Iso-C15:0 CoA Isopentadecanoyl-CoA + Diphosphate  (cytoplasm)
   Genes: Hafnia_paralvei_FDAARGOS_158__.RAST.CDS.530 or Hafnia_paralvei_FDAARGOS_158__.RAST.CDS.1690 or Hafnia_paralvei_FDAARGOS_158__.RAST.CDS.3263

104. fatty-acid--CoA ligase (ISO16), EC 6.2.1.3
   ATP + CoA + Fatty acid (iso-C16:0) ⇌ AMP + fa6coa,Iso-C16:0 CoA Isohexadecanoyl-CoA + Diphosphate  (cytoplasm)
   Genes: Hafnia_paralvei_FDAARGOS_158__.RAST.CDS.1690 or Hafnia_paralvei_FDAARGOS_158__.RAST.CDS.3263 or Hafnia_paralvei_FDAARGOS_158__.RAST.CDS.530

105. fatty-acid--CoA ligase (ISO17), EC 6.2.1.3
   ATP + CoA + Fatty acid (Iso-C17:0) ⇌ AMP + fa11coa, Iso-C17:0 CoA Isoheptadecanoyl-CoA + Diphosphate  (cytoplasm)
   Genes: Hafnia_paralvei_FDAARGOS_158__.RAST.CDS.1690 or Hafnia_paralvei_FDAARGOS_158__.RAST.CDS.3263 or Hafnia_paralvei_FDAARGOS_158__.RAST.CDS.530

106. 3-hydroxyacyl-CoA dehydrogenase (acetoacetyl-CoA), EC 1.1.1.35
   Acetoacetyl-CoA + H+ + NADH ⇌ (S)-3-hydroxybutanoyl-CoA(4-) + NAD+  (cytoplasm)
   Genes: unknown gene and (Hafnia_paralvei_FDAARGOS_158__.RAST.CDS.697 or Hafnia_paralvei_FDAARGOS_158__.RAST.CDS.2271)

107. 3-hydroxyacyl-CoA dehydratase (3-hydroxybutanoyl-CoA), EC 4.2.1.17
   (S)-3-hydroxybutanoyl-CoA(4-) ⇌ crotonoyl-CoA(4-) + H2O  (cytoplasm)
   Genes: Hafnia_paralvei_FDAARGOS_158__.RAST.CDS.2271 or Hafnia_paralvei_FDAARGOS_158__.RAST.CDS.697

108. 3-hydroxyacyl-CoA dehydrogenase (3-oxohexanoyl-CoA), EC 1.1.1.35
   3-Oxohexanoyl-CoA + H+ + NADH ⇌ (S)-3-Hydroxyhexanoyl-CoA + NAD+  (cytoplasm)
   Genes: unknown gene and (Hafnia_paralvei_FDAARGOS_158__.RAST.CDS.2271 or Hafnia_paralvei_FDAARGOS_158__.RAST.CDS.697)

109. 3-hydroxyacyl-CoA dehydrogenase (3-oxooctanoyl-CoA), EC 1.1.1.35
   3-Oxooctanoyl-CoA + H+ + NADH ⇌ (S)-3-Hydroxyoctanoyl-CoA + NAD+  (cytoplasm)
   Genes: unknown gene and (Hafnia_paralvei_FDAARGOS_158__.RAST.CDS.2271 or Hafnia_paralvei_FDAARGOS_158__.RAST.CDS.697)

110. 3-hydroxyacyl-CoA dehydratase (3-hydroxyoctanoyl-CoA), EC 4.2.1.17
   (S)-3-Hydroxyoctanoyl-CoA ⇌ H2O + trans-Oct-2-enoyl-CoA  (cytoplasm)
   Genes: Hafnia_paralvei_FDAARGOS_158__.RAST.CDS.697 or Hafnia_paralvei_FDAARGOS_158__.RAST.CDS.2271

111. 3-hydroxyacyl-CoA dehydrogenase (3-oxodecanoyl-CoA), EC 1.1.1.35
   3-Oxodecanoyl-CoA + H+ + NADH ⇌ (S)-3-Hydroxydecanoyl-CoA + NAD+  (cytoplasm)
   Genes: (Hafnia_paralvei_FDAARGOS_158__.RAST.CDS.2271 or Hafnia_paralvei_FDAARGOS_158__.RAST.CDS.697) and unknown gene

112. 3-hydroxyacyl-CoA dehydratase (3-hydroxydecanoyl-CoA), EC 4.2.1.17
   (S)-3-Hydroxydecanoyl-CoA ⇌ trans-Dec-2-enoyl-CoA + H2O  (cytoplasm)
   Genes: Hafnia_paralvei_FDAARGOS_158__.RAST.CDS.697 or Hafnia_paralvei_FDAARGOS_158__.RAST.CDS.2271

113. 3-hydroxyacyl-CoA dehydrogenase (3-oxododecanoyl-CoA), EC 1.1.1.35
   3-Oxododecanoyl-CoA + H+ + NADH ⇌ (S)-3-Hydroxydodecanoyl-CoA + NAD+  (cytoplasm)
   Genes: unknown gene and (Hafnia_paralvei_FDAARGOS_158__.RAST.CDS.697 or Hafnia_paralvei_FDAARGOS_158__.RAST.CDS.2271)

114. 3-hydroxyacyl-CoA dehydratase (3-hydroxydodecanoyl-CoA), EC 4.2.1.17
   (S)-3-Hydroxydodecanoyl-CoA ⇌ trans-Dodec-2-enoyl-CoA + H2O  (cytoplasm)
   Genes: Hafnia_paralvei_FDAARGOS_158__.RAST.CDS.2271 or Hafnia_paralvei_FDAARGOS_158__.RAST.CDS.697

115. 3-hydroxyacyl-CoA dehydrogenase (3-oxotetradecanoyl-CoA), EC 1.1.1.35
   3-Oxotetradecanoyl-CoA + H+ + NADH ⇌ (S)-3-Hydroxytetradecanoyl-CoA + NAD+  (cytoplasm)
   Genes: unknown gene and (Hafnia_paralvei_FDAARGOS_158__.RAST.CDS.697 or Hafnia_paralvei_FDAARGOS_158__.RAST.CDS.2271)

116. 3-hydroxyacyl-CoA dehydratase (3-hydroxytetradecanoyl-CoA), EC 4.2.1.17
   (S)-3-Hydroxytetradecanoyl-CoA ⇌ H2O + trans-Tetradec-2-enoyl-CoA  (cytoplasm)
   Genes: Hafnia_paralvei_FDAARGOS_158__.RAST.CDS.697 or Hafnia_paralvei_FDAARGOS_158__.RAST.CDS.2271

117. 3-hydroxyacyl-CoA dehydrogenase (3-oxohexadecanoyl-CoA), EC 1.1.1.35
   3-oxopalmitoyl-CoA(4-) + H+ + NADH ⇌ (S)-3-Hydroxyhexadecanoyl-CoA + NAD+  (cytoplasm)
   Genes: unknown gene and (Hafnia_paralvei_FDAARGOS_158__.RAST.CDS.2271 or Hafnia_paralvei_FDAARGOS_158__.RAST.CDS.697)

118. 3-hydroxyacyl-CoA dehydratase (3-hydroxyhexadecanoyl-CoA), EC 4.2.1.17
   (S)-3-Hydroxyhexadecanoyl-CoA ⇌ H2O + trans-Hexadec-2-enoyl-CoA  (cytoplasm)
   Genes: Hafnia_paralvei_FDAARGOS_158__.RAST.CDS.2271 or Hafnia_paralvei_FDAARGOS_158__.RAST.CDS.697

119. 3-hydroxyadipyl-CoA dehydrogenase (NADH), EC 1.1.1.35
   (3S)-3-Hydroxyadipyl-CoA + NAD+ → H+ + NADH + 3-Oxoadipyl-CoA  (cytoplasm)
   Genes: unknown gene and (Hafnia_paralvei_FDAARGOS_158__.RAST.CDS.697 or Hafnia_paralvei_FDAARGOS_158__.RAST.CDS.2271)

Genes: Hafnia_paralvei_FDAARGOS_158__.RAST.CDS.3033, Hafnia_paralvei_FDAARGOS_158__.RAST.CDS.2688, Hafnia_paralvei_FDAARGOS_158__.RAST.CDS.1335, Hafnia_paralvei_FDAARGOS_158__.RAST.CDS.1494, Hafnia_paralvei_FDAARGOS_158__.RAST.CDS.1879, Hafnia_paralvei_FDAARGOS_158__.RAST.CDS.2686, Hafnia_paralvei_FDAARGOS_158__.RAST.CDS.2690, Hafnia_paralvei_FDAARGOS_158__.RAST.CDS.2287, Hafnia_paralvei_FDAARGOS_158__.RAST.CDS.2801, Hafnia_paralvei_FDAARGOS_158__.RAST.CDS.2271, Hafnia_paralvei_FDAARGOS_158__.RAST.CDS.697, Hafnia_paralvei_FDAARGOS_158__.RAST.CDS.1690, Hafnia_paralvei_FDAARGOS_158__.RAST.CDS.3263, Hafnia_paralvei_FDAARGOS_158__.RAST.CDS.530

Subsystem: Fatty acid synthesis